Tetrahydrofolate interconversion in Acinetobacter wuhouensis

Class: One-carbon metabolism. Proteins placed by automatic annotation (unreviewed entries).

Member: glycine hydroxymethyltransferase (EC 2.1.2.1). Genes: glyA (EXU28_00625, A0A385C6M6)
  (6R)-5,10-methylene-5,6,7,8-tetrahydrofolate + glycine + H2O = (6S)-5,6,7,8-tetrahydrofolate + L-serine [RHEA:15481]
Member: methylenetetrahydrofolate reductase (NADH) (EC 1.5.1.54); methylenetetrahydrofolate reductase [NAD(P)H] (EC 1.5.1.20). Genes: metF (EXU28_13650, A0A385C1W5)
  (6S)-5-methyl-5,6,7,8-tetrahydrofolate + NAD(+) = (6R)-5,10-methylene-5,6,7,8-tetrahydrofolate + NADH + H(+) [RHEA:19821]
Member: methylenetetrahydrofolate dehydrogenase (NADP(+)) (EC 1.5.1.5); methenyltetrahydrofolate cyclohydrolase (EC 3.5.4.9). Genes: folD (EXU28_13105, A0A385C1E9)
  (6R)-5,10-methylene-5,6,7,8-tetrahydrofolate + NADP(+) = (6R)-5,10-methenyltetrahydrofolate + NADPH [RHEA:22812]
  (6R)-5,10-methenyltetrahydrofolate + H2O = (6R)-10-formyltetrahydrofolate + H(+) [RHEA:23700]
